Organism: Paenirhizobium naphthalenivorans. Proteins placed by automatic annotation (unreviewed entries).

Sub-pathway: UDP from UMP (UMPK route)
Step 1 of 1: UMP kinase (EC 2.7.4.22). Genes: pyrH (RNA01_18770, A0A512HHL9)
  UMP + ATP = UDP + ADP [RHEA:24400]

Sub-pathway: CTP from UDP
Step 2 of 2: CTP synthase (glutamine hydrolyzing) (EC 6.3.4.2). Genes: pyrG (RNA01_01780, A0A512HCS8)
  UTP + L-glutamine + ATP + H2O = CTP + L-glutamate + ADP + phosphate + 2 H(+) [RHEA:26426]
  L-glutamine + H2O = L-glutamate + NH4(+) [RHEA:15889]
  UTP + NH4(+) + ATP = CTP + ADP + phosphate + 2 H(+) [RHEA:16597]

Pathway: CTP biosynthesis via de novo pathway (pyrimidine metabolism) in Paenirhizobium naphthalenivorans.
